# Porphyrin metabolism - Bacteroides mucinivorans CG01
KEGG pathway bmuc00860
Organism: Bacteroides mucinivorans CG01
Projected from a reference pathway through KEGG orthologs, so not all of it need apply to this organism.
Only part of this genome's gene assignments is listed here.
Class: Metabolism > Metabolism of cofactors and vitamins

Porphyrins are a group of chemical compounds with the backbone ring structure consisting of four linked pyrrole units. Metal complexes of porphyrins, as well as those of corrinoids with the one-carbon shorter ring structure, play important biological roles. They include iron-containing heme, magnesium-containing chlorophyll, nickel-containing coenzyme F430 and cobalt-containing cobamide (such as vitamin B12 coenzyme) as shown in this map.

Reactions
L-Glutamate => L-Glutamyl-tRNA(Glu). tRNA(Glu) + L-Glutamate + ATP <=> L-Glutamyl-tRNA(Glu) + Diphosphate + AMP (R05578, EC 6.1.1.17). Catalysed by glutamyl-tRNA synthetase: gltX (VCM39_02225).
